A KEGG organism pathway
Organism: Lutzomyia longipalpis (Eukaryotes > Animals > Insects > Diptera)
Genes are placed on KEGG's reference pathway by orthology. The organism may not use every step.
Only part of this genome's gene assignments is listed here.

Reaction sequence 1:
1. beta-D-Glucose 6-phosphate => D-Glucono-1,5-lactone 6-phosphate. beta-D-Glucose 6-phosphate + NADP+ <=> D-Glucono-1,5-lactone 6-phosphate + NADPH + H+ (R02736, EC 1.1.1.363, 1.1.1.49). Catalysed by glucose-6-phosphate 1-dehydrogenase: Zw (129790695). Alternatively: beta-D-Glucose 6-phosphate + NAD+ <=> D-Glucono-1,5-lactone 6-phosphate + NADH + H+ (R10907, EC 1.1.1.363). Catalysed by glucose-6-phosphate 1-dehydrogenase: Zw.
2. D-Glucono-1,5-lactone 6-phosphate => 6-Phospho-D-gluconate. D-Glucono-1,5-lactone 6-phosphate + H2O <=> 6-Phospho-D-gluconate (R02035, EC 3.1.1.31). Catalysed by 6-phosphogluconolactonase: 129795091.
3. 6-Phospho-D-gluconate => D-Ribulose 5-phosphate. 6-Phospho-D-gluconate + NADP+ <=> D-Ribulose 5-phosphate + CO2 + NADPH + H+ (R01528, EC 1.1.1.44). Catalysed by 6-phosphogluconate dehydrogenase: Pgd (129793231). Alternatively: 6-Phospho-D-gluconate + NAD+ <=> D-Ribulose 5-phosphate + CO2 + NADH + H+ (R10221, EC 1.1.1.343). Catalysed by 6-phosphogluconate dehydrogenase: Pgd.
4. D-Ribulose 5-phosphate <=> D-Xylulose 5-phosphate (R01529, EC 5.1.3.1). Catalysed by ribulose-phosphate 3-epimerase: Rpe (129792285).
5. From the product of step 3: D-Ribulose 5-phosphate <=> D-Ribose 5-phosphate. D-Ribose 5-phosphate <=> D-Ribulose 5-phosphate (R01056, EC 5.3.1.6). Catalysed by ribose 5-phosphate isomerase A: Rpi (129797112).
6. D-Ribose 5-phosphate + D-Xylulose 5-phosphate <=> Sedoheptulose 7-phosphate + D-Glyceraldehyde 3-phosphate. Sedoheptulose 7-phosphate + D-Glyceraldehyde 3-phosphate <=> D-Ribose 5-phosphate + D-Xylulose 5-phosphate (R01641, EC 2.2.1.1). Catalysed by transketolase: 129797518.
7. Sedoheptulose 7-phosphate + D-Glyceraldehyde 3-phosphate <=> D-Erythrose 4-phosphate + D-Fructose 6-phosphate (R08575, EC 2.2.1.2). Catalysed by transaldolase: Taldo (129797647).
8. D-Erythrose 4-phosphate + D-Xylulose 5-phosphate <=> D-Fructose 6-phosphate + D-Glyceraldehyde 3-phosphate. D-Fructose 6-phosphate + D-Glyceraldehyde 3-phosphate <=> D-Erythrose 4-phosphate + D-Xylulose 5-phosphate (R01067, EC 2.2.1.1). Catalysed by transketolase: 129797518.
9. D-Fructose 6-phosphate <=> alpha-D-Glucose 6-phosphate. alpha-D-Glucose 6-phosphate <=> D-Fructose 6-phosphate (R13199, EC 5.3.1.9). Catalysed by glucose-6-phosphate isomerase: Pgi (129796683).
10. alpha-D-Glucose 6-phosphate <=> beta-D-Glucose 6-phosphate (R02739, EC 5.3.1.9). Catalysed by glucose-6-phosphate isomerase: Pgi.

Further reactions:
  D-Fructose 6-phosphate => D-Fructose 1,6-bisphosphate. ATP + D-Fructose 6-phosphate <=> ADP + D-Fructose 1,6-bisphosphate (R00756, EC 2.7.1.11). Catalysed by 6-phosphofructokinase 1: Pfk (129793486).
  D-Fructose 1,6-bisphosphate <=> D-Glyceraldehyde 3-phosphate. D-Fructose 1,6-bisphosphate <=> Glycerone phosphate + D-Glyceraldehyde 3-phosphate (R01068, EC 4.1.2.13). Catalysed by fructose-bisphosphate aldolase, class I: Ald1 (129787609).
  D-Ribose 5-phosphate <=> 5-Phospho-alpha-D-ribose 1-diphosphate. ATP + D-Ribose 5-phosphate <=> AMP + 5-Phospho-alpha-D-ribose 1-diphosphate (R01049, EC 2.7.6.1). Catalysed by ribose-phosphate pyrophosphokinase: Prps (129792122).
  D-Fructose 1,6-bisphosphate => D-Fructose 6-phosphate. D-Fructose 1,6-bisphosphate + H2O <=> D-Fructose 6-phosphate + Orthophosphate (R00762, EC 3.1.3.11). Catalysed by fructose-1,6-bisphosphatase I: fbp (129790724).
  alpha-D-Glucose 6-phosphate <=> beta-D-Fructose 6-phosphate (R02740, EC 5.3.1.9). Catalysed by glucose-6-phosphate isomerase: Pgi.
  D-Glycerate => 2-Phospho-D-glycerate. D-Glycerate + ATP <=> 2-Phospho-D-glycerate + ADP (R08572, EC 2.7.1.165). Catalysed by glycerate 2-kinase: 129791337.
  D-Ribose <=> D-Ribose 5-phosphate. ATP + D-Ribose <=> ADP + D-Ribose 5-phosphate (R01051, EC 2.7.1.15). Catalysed by ribokinase: 129797664.
  alpha-D-Ribose 1-phosphate <=> D-Ribose 5-phosphate (R01057, EC 5.4.2.2, 5.4.2.7). Catalysed by phosphoglucomutase: Pgm1 (129797776); phosphoglucomutase / phosphopentomutase: Pgm2a (129788534).
  2-Deoxy-D-ribose 1-phosphate <=> 2-Deoxy-D-ribose 5-phosphate (R02749, EC 5.4.2.7). Catalysed by phosphoglucomutase / phosphopentomutase: Pgm2a.
  2-Deoxy-D-ribose 5-phosphate <=> D-Glyceraldehyde 3-phosphate. 2-Deoxy-D-ribose 5-phosphate <=> D-Glyceraldehyde 3-phosphate + Acetaldehyde (R01066, EC 4.1.2.4). Catalysed by deoxyribose-phosphate aldolase: Dera (129793658).
  Deoxyribose <=> 2-Deoxy-D-ribose 5-phosphate. 2-Deoxy-D-ribose 5-phosphate + ADP <=> Deoxyribose + ATP (R02750, EC 2.7.1.15). Catalysed by ribokinase: 129797664.

The pathway described above: Pentose phosphate pathway - Lutzomyia longipalpis
KEGG pathway lll00030
Class: Metabolism > Carbohydrate metabolism

The pentose phosphate pathway is a process of glucose turnover that produces NADPH as reducing equivalents and pentoses as essential parts of nucleotides. There are two different phases in the pathway. One is irreversible oxidative phase in which glucose-6P is converted to ribulose-5P by oxidative decarboxylation, and NADPH is generated. The other is reversible non-oxidative phase in which phosphorylated sugars are interconverted to generate xylulose-5P, ribulose-5P, and ribose-5P. Phosphoribosyl pyrophosphate (PRPP) formed from ribose-5P is an activated compound used in the biosynthesis of histidine and purine/pyrimidine nucleotides. This pathway map also shows the Entner-Doudoroff pathway where 6-P-gluconate is dehydrated and then cleaved into pyruvate and glyceraldehyde-3P.

Modules complete in this genome:
  Pentose phosphate pathway (Pentose phosphate cycle) (M00004)
  PRPP biosynthesis, ribose-5P => PRPP (M00005)
  Pentose phosphate pathway, oxidative phase, glucose-6P => ribulose-5P (M00006)
  Pentose phosphate pathway, non-oxidative phase, fructose-6P => ribose-5P (M00007)
